EIF5A hypusination in Echinostoma caproni

Class: Protein modification. Proteins placed by automatic annotation (unreviewed entries).

Member: deoxyhypusine monooxygenase (EC 1.14.99.29). Genes: ECPE_LOCUS11144 (A0A183AW09)
  [eIF5A protein]-deoxyhypusine + AH2 + O2 = [eIF5A protein]-hypusine + A + H2O [RHEA:14101]
